EMBL GEMs Riemerella anatipestifer ATCC 11845 DSM 15868: Nucleotide Metabolism
Organism: Riemerella anatipestifer ATCC 11845 DSM 15868
3 reactions and 3 genes.
The model file names no subsystems; reactions are grouped by the subsystem or pathway that their identifiers have in BiGG, VMH, KEGG or MetaCyc, so a group may be only a fragment of its pathway.

1. Adenylate kinase (Inorganic triphosphate) (ADK2), EC 2.7.4.3
   AMP + Inorganic triphosphate <=> ADP + Diphosphate  (cytosol)
   Genes: RIEAN_RS00370 [WP_004919201_1]

2. CMP deaminase (CMPDAi), EC 3.5.4.12
   CMP + H+ + H2O => Ammonium + UMP  (cytosol)
   Genes: RIEAN_RS07195 [WP_013447090_1]

3. CTP synthase  NH3 (CTPS1), EC 6.3.4.2
   ATP + Ammonium + UTP => ADP + CTP + 2 H+ + Phosphate  (cytosol)
   Genes: pyrG [WP_013446915_1]